A KEGG organism pathway
Organism: Jonesia denitrificans (Prokaryotes > Bacteria > Actinomycetota > Jonesia)
Derived from the reference map by orthology, which does not show that the pathway is active here.

Reactions
- 4-Methylcatechol => 2-Hydroxy-5-methyl-cis,cis-muconic semialdehyde. 4-Methylcatechol + Oxygen <=> 2-Hydroxy-5-methyl-cis,cis-muconic semialdehyde (R05295, EC 1.13.11.2). Catalysed by catechol 2,3-dioxygenase: Jden_0306.
- 2,3-Dihydroxytoluene => 2-Hydroxy-6-keto-2,4-heptadienoate. 2,3-Dihydroxytoluene + Oxygen <=> 2-Hydroxy-6-keto-2,4-heptadienoate (R04089, EC 1.13.11.2). Catalysed by catechol 2,3-dioxygenase: Jden_0306.

Name of this pathway: Xylene degradation - Jonesia denitrificans
KEGG pathway jde00622
Class: Metabolism > Xenobiotics biodegradation and metabolism
